UDP-N-acetyl-alpha-D-glucosamine biosynthesis in Capillibacterium thermochitinicola

Class: Nucleotide-sugar biosynthesis. Proteins placed by automatic annotation (unreviewed entries).

Sub-pathway: UDP-N-acetyl-alpha-D-glucosamine from N-acetyl-alpha-D-glucosamine 1-phosphate
Step 1 of 1: UDP-N-acetylglucosamine diphosphorylase (EC 2.7.7.23); glucosamine-1-phosphate N-acetyltransferase (EC 2.3.1.157). Genes: glmU (G5B42_09170, A0A8J6I3R9)
  N-acetyl-alpha-D-glucosamine 1-phosphate + UTP + H(+) = UDP-N-acetyl-alpha-D-glucosamine + diphosphate [RHEA:13509]
  alpha-D-glucosamine 1-phosphate + acetyl-CoA = N-acetyl-alpha-D-glucosamine 1-phosphate + CoA + H(+) [RHEA:13725]
